Polypeptide chain elongation in Trypanosoma cruzi strain CL Brener

Class: Protein biosynthesis. Proteins placed by automatic annotation (unreviewed entries).

Other members. Genes: Tc00.1047053506583.60 (Q4CWR1)
